# Glutathione metabolism - Billgrantia antri
KEGG pathway hsv00480
Organism: Billgrantia antri (Prokaryotes > Bacteria > other Gammaproteobacteria > Billgrantia)
Derived from the reference map by orthology, which does not show that the pathway is active here.
Class: Metabolism > Metabolism of other amino acids

Glutathione biosynthesis, glutamate => glutathione (module M00118, complete in this genome):
1) L-Glutamate => gamma-L-Glutamyl-L-cysteine. ATP + L-Glutamate + L-Cysteine <=> ADP + Orthophosphate + gamma-L-Glutamyl-L-cysteine (R00894, EC 6.3.2.2). Catalysed by glutamate---cysteine ligase: HNO53_15685.
2) gamma-L-Glutamyl-L-cysteine => Glutathione. ATP + gamma-L-Glutamyl-L-cysteine + Glycine <=> ADP + Orthophosphate + Glutathione (R00497, EC 6.3.2.3). Catalysed by glutathione synthase: gshB (HNO53_00220).

Further reactions:
- 5-Oxoproline => L-Glutamate. ATP + 5-Oxoproline + 2 H2O <=> ADP + Orthophosphate + L-Glutamate (R00251, EC 3.5.2.9). Catalysed by 5-oxoprolinase (ATP-hydrolysing) subunit A: HNO53_10630; 5-oxoprolinase (ATP-hydrolysing) subunit C: HNO53_10620.
- NADPH + Glutathione disulfide => NADP+ + Glutathione. 2 Glutathione + NADP+ <=> Glutathione disulfide + NADPH + H+ (R00115, EC 1.8.1.7). Catalysed by glutathione reductase (NADPH): gorA (HNO53_10185).
- Glutathione => Glutathione disulfide. Hydrogen peroxide + 2 Glutathione <=> Glutathione disulfide + 2 H2O (R00274, EC 1.11.1.9). Catalysed by glutathione peroxidase: HNO53_17885.
- Glutathione => Cys-Gly + L-Glutamate. Glutathione + H2O <=> Cys-Gly + L-Glutamate (R00494, EC 3.4.19.13). Catalysed by gamma-glutamyltranspeptidase / glutathione hydrolase: ggt (HNO53_11240), HNO53_17040.
- Cys-Gly => Glycine + L-Cysteine. Cys-Gly + H2O <=> L-Cysteine + Glycine (R00899, EC 3.4.11.1, 3.4.11.2, 3.4.13.-). Catalysed by leucyl aminopeptidase: HNO53_18200; aminopeptidase N: pepN (HNO53_15160); dipeptidase D: HNO53_19585.
- Glutathione + L-Amino acid => (5-L-Glutamyl)-L-amino acid + Cys-Gly. Glutathione + L-Amino acid <=> Cys-Gly + (5-L-Glutamyl)-L-amino acid (R01262, EC 2.3.2.2). Catalysed by gamma-glutamyltranspeptidase / glutathione hydrolase: ggt, HNO53_17040.
- RX + Glutathione => R-S-Glutathione. RX + Glutathione <=> Halide + R-S-Glutathione (R03522, EC 2.5.1.18). Catalysed by glutathione S-transferase: HNO53_03480, HNO53_03830, HNO53_14420, HNO53_19350, HNO53_19370.
- R-S-Glutathione => R-S-Cysteinylglycine + L-Glutamate. R-S-Glutathione + H2O <=> R-S-Cysteinylglycine + L-Glutamate (R03916, EC 2.3.2.2). Catalysed by gamma-glutamyltranspeptidase / glutathione hydrolase: ggt, HNO53_17040.
- R-S-Cysteinylglycine => S-Substituted L-cysteine + Glycine. R-S-Cysteinylglycine + H2O <=> S-Substituted L-cysteine + Glycine (R04951, EC 3.4.11.1, 3.4.11.2, 3.4.13.-). Catalysed by leucyl aminopeptidase: HNO53_18200; aminopeptidase N: pepN; dipeptidase D: HNO53_19585.
- Glutathione <=> Cys-Gly + 5-Oxoproline (R11861, EC 4.3.2.7). Catalysed by glutathione-specific gamma-glutamylcyclotransferase: HNO53_16905.
- Glutathione => Glutathione disulfide. 2 Glutathione + ROOH <=> Glutathione disulfide + H2O + ROH (R12578, EC 1.11.1.27). Catalysed by glutaredoxin/glutathione-dependent peroxiredoxin: HNO53_06225.
- NADP+ => NADPH. Isocitrate + NADP+ <=> 2-Oxoglutarate + CO2 + NADPH + H+ (R00267, EC 1.1.1.42). Catalysed by isocitrate dehydrogenase: icd (HNO53_07490).
- NADP+ => NADPH. 6-Phospho-D-gluconate + NADP+ <=> 6-Phospho-2-dehydro-D-gluconate + NADPH + H+ (R02034, EC 1.1.1.43). Catalysed by phosphogluconate 2-dehydrogenase: HNO53_01735.
- NADP+ => NADPH. beta-D-Glucose 6-phosphate + NADP+ <=> D-Glucono-1,5-lactone 6-phosphate + NADPH + H+ (R02736, EC 1.1.1.363, 1.1.1.49). Catalysed by glucose-6-phosphate 1-dehydrogenase: zwf (HNO53_16075).

Modules complete in this genome:
- Glutathione biosynthesis, glutamate => glutathione (M00118)
